Anaplerotic Reactions in Simkania negevensis Z
Subsystem of EMBL GEMs Simkania negevensis Z, a genome-scale metabolic model of Simkania negevensis Z. It holds 4 reactions and 5 genes.
The model file names no subsystems; reactions are grouped by the subsystem or pathway that their identifiers have in BiGG, VMH, KEGG or MetaCyc, so a group may be only a fragment of its pathway.

- L-Malate + Nicotinamide adenine dinucleotide → CO2 + Nicotinamide adenine dinucleotide - reduced + Pyruvate in the cytosol. Malic enzyme (NAD) (EC 1.1.1.39), encoded by WP_013943568.1.
- H2O + Diphosphate → H+ + 2 Phosphate in the cytosol. Inorganic diphosphatase (EC 3.6.1.1), encoded by WP_013942639.1 or WP_013942943.1 or WP_013943205.1.
- H2O + Inorganic triphosphate → H+ + Phosphate + Diphosphate in the cytosol. Inorganic triphosphatase (EC 3.6.1.25), encoded by WP_013942639.1 or WP_013942943.1.
- ATP + Oxaloacetate → ADP + CO2 + Phosphoenolpyruvate in the cytosol. Phosphoenolpyruvate carboxykinase (EC 4.1.1.49), encoded by WP_041419468.1.